Organism: Pseudomonas linyingensis. Proteins placed by automatic annotation (unreviewed entries).

Sub-pathway: 2-oxobutanoate from L-threonine
Step 1 of 1: threonine ammonia-lyase (EC 4.3.1.19). Genes: ilvA (SAMN05216201_104257, A0A1H6W7X5)
  L-threonine = 2-oxobutanoate + NH4(+) [RHEA:22108]

Sub-pathway: L-isoleucine from 2-oxobutanoate
Step 1 of 4: acetolactate synthase (EC 2.2.1.6). Genes: SAMN05216201_1043 (A0A1H6VBC1), SAMN05216201_1044 (A0A1H6VG58)
  2 pyruvate + H(+) = (2S)-2-acetolactate + CO2 [RHEA:25249]
Step 2 of 4: ketol-acid reductoisomerase (NADP(+)) (EC 1.1.1.86); ketol-acid reductoisomerase [NAD(P)(+)] (EC 1.1.1.383). Genes: ilvC (SAMN05216201_1042, A0A1H6VBE9)
  (2R)-2,3-dihydroxy-3-methylbutanoate + NADP(+) = (2S)-2-acetolactate + NADPH + H(+) [RHEA:22068]
  (2R,3R)-2,3-dihydroxy-3-methylpentanoate + NADP(+) = (S)-2-ethyl-2-hydroxy-3-oxobutanoate + NADPH + H(+) [RHEA:13493]
Step 3 of 4: dihydroxy-acid dehydratase (EC 4.2.1.9). Genes: ilvD (SAMN05216201_104240, A0A1H6VTZ7)
  (2R,3R)-2,3-dihydroxy-3-methylpentanoate = (S)-3-methyl-2-oxopentanoate + H2O [RHEA:27694]
  (2R)-2,3-dihydroxy-3-methylbutanoate = 3-methyl-2-oxobutanoate + H2O [RHEA:24809]
Step 4 of 4: branched-chain-amino-acid transaminase (EC 2.6.1.42). Genes: ilvE (SAMN05216201_102314, A0A1H6TRG7)
  L-valine + 2-oxoglutarate = 3-methyl-2-oxobutanoate + L-glutamate [RHEA:24813]
  L-leucine + 2-oxoglutarate = 4-methyl-2-oxopentanoate + L-glutamate [RHEA:18321]
  L-isoleucine + 2-oxoglutarate = (S)-3-methyl-2-oxopentanoate + L-glutamate [RHEA:24801]

Pathway: L-isoleucine biosynthesis (amino-acid biosynthesis) in Pseudomonas linyingensis.
